Lipoate biosynthesis in Saccharibacillus brassicae ATSA2

Genome GCF_006542275.1 (Bacilli); 1 of 3 orthologous groups present.

- LplA, Lipoate-protein ligase A (COG0095; EC 6.3.1.20): FFV09_RS13985 (WP_246098343.1, 303 aa), FFV09_RS17245 (WP_141448973.1, 334 aa)
Not found in this genome: LipA (COG0320), LipB (COG0321)
